Organism: Ooceraea biroi. Proteins placed by automatic annotation (unreviewed entries).

Member: tRNA carboxymethyluridine synthase (EC 2.3.1.311). Genes: X777_06513 (A0A026WBG8)
  uridine(34) in tRNA + acetyl-CoA + S-adenosyl-L-methionine + H2O = 5-(carboxymethyl)uridine(34) in tRNA + 5'-deoxyadenosine + L-methionine + CoA + 2 H(+) [RHEA:61020]
Other members. Genes: X777_00119 (A0A026VRS9), X777_10282 (A0A026W511), X777_08936 (A0A026W9B7), X777_04545 (A0A026WGI4), X777_03065 (A0A026WK92), X777_15694 (A0A026WSU3), X777_13546 (A0A026WWM2), X777_10173 (A0A026X370), X777_10059 (A0A026X4T0)

Pathway: 5-methoxycarbonylmethyl-2-thiouridine-tRNA biosynthesis (trna modification) in Ooceraea biroi.
